Organism: Oryza sativa Japonica Group
Source: MapMan bin assignment (MapMan store resource 541)

Genes assigned to this bin (2):
- LOC4328938 (BTB/POZ domain-containing protein POB1)
- LOC4341137 (BTB/POZ domain-containing protein POB1)

MapMan bin: Protein homeostasis > ubiquitin-proteasome system > ubiquitin-fold protein conjugation > Cullin-based ubiquitylation complexes > CUL3-BTB E3 ubiquitin ligase complexes > BTB/POZ substrate adaptor activities > substate adaptor (LRB)
Identifier: 19.2.2.8.2.2.2
Parent bin: Protein homeostasis > ubiquitin-proteasome system > ubiquitin-fold protein conjugation > Cullin-based ubiquitylation complexes > CUL3-BTB E3 ubiquitin ligase complexes > BTB/POZ substrate adaptor activities
